# Gamma-glutamyltranspeptidase 1 (Glutathione hydrolase 1 proenzyme, Ggt1, UniProt Q6AZ32)

Organism: Rattus norvegicus
EC: 3.4.19.13; 2.3.2.2; 3.4.19.14

## Function
Cleaves the gamma-glutamyl bond of extracellular glutathione (gamma-Glu-Cys-Gly), glutathione conjugates, and other gamma-glutamyl compounds. The metabolism of glutathione releases free glutamate and the dipeptide cysteinyl-glycine, which is hydrolyzed to cysteine and glycine by dipeptidases. In the presence of high concentrations of dipeptides and some amino acids, can also catalyze a transpeptidation reaction, transferring the gamma-glutamyl moiety to an acceptor amino acid to form a new gamma-glutamyl compound. Initiates extracellular glutathione (GSH) breakdown, provides cells with a local cysteine supply and contributes to maintain intracellular GSH level. It is part of the cell antioxidant defense mechanism.

## Reactions catalysed
Se-Methylselenocysteine => γ-Glutamyl-Se-methylselenocysteine
Leukotriene C4 + Water => Leukotriene D4 + L-Glutamic acid